Isopentenyl diphosphate biosynthesis via mevalonate pathway in Streptococcus urinalis 2285-97

Class: Isoprenoid biosynthesis. Proteins placed by automatic annotation (unreviewed entries).

Other members. Genes: mvk (STRUR_1004, G5KFG0), STRUR_1006 (G5KFG2)
